Protein lipoylation via exogenous pathway in Rhinolophus ferrumequinum

Class: Protein modification. Proteins placed by automatic annotation (unreviewed entries).

Sub-pathway: protein N(6)-(lipoyl)lysine from lipoate
Step 2 of 2: lipoyl amidotransferase (EC 2.3.1.200). Genes: LIPT1 (A0A671ED80)
  N(6)-[(R)-lipoyl]-L-lysyl-[glycine-cleavage complex H protein] + L-lysyl-[lipoyl-carrier protein] = L-lysyl-[glycine-cleavage complex H protein] + N(6)-[(R)-lipoyl]-L-lysyl-[lipoyl-carrier protein] [RHEA:16413]
  (R)-lipoyl-5'-AMP + L-lysyl-[lipoyl-carrier protein] = N(6)-[(R)-lipoyl]-L-lysyl-[lipoyl-carrier protein] + AMP + 2 H(+) [RHEA:20473]
